MapMan bin: Protein homeostasis > ubiquitin-proteasome system > 26S proteasome > 19S regulatory particle > ATPase components > regulatory component RPT6
Species: Daucus carota
Database: MapMan bin assignment (PLAZA 5.0)
Identifier: 19.2.5.2.1.6
Parent bin: Protein homeostasis > ubiquitin-proteasome system > 26S proteasome > 19S regulatory particle > ATPase components

Genes assigned to this bin (2):
- DCAR_014856
- DCAR_017849
